Peptidoglycan recycling in Thauera chlorobenzoica

Class: Cell wall biogenesis. Proteins placed by automatic annotation (unreviewed entries).

Member: UDP-N-acetylmuramate L-alanyl-gamma-D-glutamyl-meso-2,6-diaminoheptanedioate ligase (EC 6.3.2.45). Genes: mpl (Tchl_0852, A0A1H5U419)
  UDP-N-acetyl-alpha-D-muramate + L-alanyl-gamma-D-glutamyl-meso-2,6-diaminopimelate + ATP = UDP-N-acetyl-alpha-D-muramoyl-L-alanyl-gamma-D-glutamyl-meso-2,6-diaminopimelate + ADP + phosphate + H(+) [RHEA:29563]
Other members. Genes: nagZ (Tchl_2409, A0A1H5RPZ3)
